Malonyl-CoA biosynthesis in Pediococcus claussenii ATCC BAA-344

Class: Lipid metabolism. Proteins placed by automatic annotation (unreviewed entries).

Sub-pathway: malonyl-CoA from acetyl-CoA
Step 1 of 1: biotin carboxylase (EC 6.3.4.14). Genes: accC (PECL_112, G8PER0)
  N(6)-biotinyl-L-lysyl-[protein] + hydrogencarbonate + ATP = N(6)-carboxybiotinyl-L-lysyl-[protein] + ADP + phosphate + H(+) [RHEA:13501]
Step 1 of 1: acetyl-CoA carboxytransferase (EC 2.1.3.15). Genes: accD (PECL_367, G8PB47), accA (PECL_368, G8PB48), accD (PECL_113, G8PER1), accA (PECL_114, G8PER2)
  N(6)-carboxybiotinyl-L-lysyl-[protein] + acetyl-CoA = N(6)-biotinyl-L-lysyl-[protein] + malonyl-CoA [RHEA:54728]
